ERBB3: predicted functional interactions
Reactome functional interaction network. Organism: Homo sapiens.

- ERBB3 has a predicted functional interaction (classifier score) with ABL1 (0.93), ABL2 (0.91), AR (0.94), AXL (0.90), BLK (0.91), BMX (0.89), CFLAR (0.89), CRKL (0.94), CTNNB1 (0.91), DDR1 (0.91), EZR (0.91), FES (0.93), FGFR1 (0.96), FGFR2 (0.91), FGR (0.91), FLT1 (0.90), FLT4 (0.95), GRAP2 (0.91), INPPL1 (0.90), ITK (0.93), KIT (0.93), LCK (0.92), LCP2 (0.90), LYN (0.92), MET (0.93), NCK2 (0.91), PDGFRA (0.96), PDGFRB (0.93), PIK3R2 (0.93), PIK3R3 (0.93), PLCG1 (0.94), PLCG2 (0.94), PTEN (0.92), PTK2B (0.91), PTPN6 (0.93), PTPRH (0.93), RASA1 (0.93), RET (0.90), ROR1 (0.93), SH2B1 (0.91), SH2B3 (0.93), SH3BP2 (0.90), SHC2 (0.93), SHC3 (0.93), SHC4 (0.94), SLA (0.91), SOCS3 (0.88), SOCS5 (0.91), SYK (0.92), VAV1 (0.93), VAV2 (0.91), VAV3 (0.93), YES1 (0.92).